GMP biosynthesis via salvage pathway in Enterococcus gallinarum

Class: Purine metabolism. Proteins placed by automatic annotation (unreviewed entries).

Sub-pathway: GMP from guanine
Step 1 of 1: hypoxanthine phosphoribosyltransferase (EC 2.4.2.8). Genes: hpt (NCTC12360_02407, A0A1L8TSV5)
  GMP + diphosphate = guanine + 5-phospho-alpha-D-ribose 1-diphosphate [RHEA:25424]
  IMP + diphosphate = hypoxanthine + 5-phospho-alpha-D-ribose 1-diphosphate [RHEA:17973]
